One subsystem of EMBL GEMs Caulobacter segnis ATCC 21756, a genome-scale metabolic model of Caulobacter segnis ATCC 21756: 6 reactions and 3 genes.
The model file names no subsystems; reactions are grouped by the subsystem or pathway that their identifiers have in BiGG, VMH, KEGG or MetaCyc, so a group may be only a fragment of its pathway.

- ATP + Coenzyme A + Hexadecanoate (n-C16:0) -> AMP + Palmitoyl-CoA (n-C16:0CoA) + Diphosphate in the cytosol. Fatty acid  CoA ligase  hexadecanoate (EC 6.2.1.3), encoded by B7G68_RS12030 [WP_013079456_1] or WP_013079814.1 or B7G68_RS17030 [WP_013080406_1].
- ATP + Coenzyme A + Hexadecenoate (n-C16:1) -> AMP + Hexadecenoyl-CoA (n-C16:1CoA) + Diphosphate in the cytosol. Fatty acid  CoA ligase  hexadecenoate, encoded by WP_013079814.1 or B7G68_RS17030 [WP_013080406_1].
- ATP + Coenzyme A + Octadecanoate (n-C18:0) -> AMP + Diphosphate + Stearoyl-CoA (n-C18:0CoA) in the cytosol. Fatty acid  CoA ligase  octadecanoate (EC 6.2.1.3), encoded by WP_013079814.1.
- ATP + Coenzyme A + Octadecenoate (n-C18:1) -> AMP + Octadecenoyl-CoA (n-C18:1CoA) + Diphosphate in the cytosol. Fatty acid  CoA ligase  octadecenoate, encoded by WP_013079814.1 or B7G68_RS17030 [WP_013080406_1].
- ATP + Coenzyme A + Arachidic acid -> AMP + Diphosphate + Arachidyl coenzyme A in the cytosol. Fatty-acid--CoA ligase, encoded by WP_013079814.1.
- ATP + Coenzyme A + Octanoate (n-C8:0) -> AMP + Octanoyl-CoA (n-C8:0CoA) + Diphosphate in the cytosol. Fatty-acid--CoA ligase (octanoate) (EC 6.2.1.3), encoded by WP_013079814.1.

Subsystem: Fatty acid activation